Selenocysteinyl-tRNA(Sec) biosynthesis in Phallusia mammillata

Class: Aminoacyl-tRNA biosynthesis. Proteins placed by automatic annotation (unreviewed entries).

Sub-pathway: selenocysteinyl-tRNA(Sec) from L-seryl-tRNA(Sec) (archaeal/eukaryal route)
Step 2 of 2: O-phospho-L-seryl-tRNA(Sec):L-selenocysteinyl-tRNA synthase (EC 2.9.1.2). Genes: Sepsecs (A0A6F9DSW3)
  O-phospho-L-seryl-tRNA(Sec) + selenophosphate + H2O = L-selenocysteinyl-tRNA(Sec) + 2 phosphate [RHEA:25041]
